DTTP biosynthesis in Cognatiluteimonas weifangensis

Class: Pyrimidine metabolism. Proteins placed by automatic annotation (unreviewed entries).

Member: thymidylate synthase (EC 2.1.1.45). Genes: thyA (D0Y53_09815, A0A372DJP1)
  dUMP + (6R)-5,10-methylene-5,6,7,8-tetrahydrofolate = 7,8-dihydrofolate + dTMP [RHEA:12104]
